# amino acid metabolism > degradation > serine-glycine-cysteine group > glycine;amino acid metabolism > degradation > serine-glycine-cysteine group > serine;PS > photorespiration > hydroxypyruvate reductase

Organism: Chlamydomonas reinhardtii
Source: MapMan bin assignment (MapMan 3, JGI v5.5)

Genes assigned to this bin (1):
- CHLRE_06g295450v5 (uncharacterized protein)

Parent bin: amino acid metabolism > degradation > serine-glycine-cysteine group > glycine;amino acid metabolism > degradation > serine-glycine-cysteine group > serine;PS > photorespiration
